# Thiamine metabolism - Pandoraea pnomenusa RB38
KEGG pathway ppno00730
Organism: Pandoraea pnomenusa RB38 (Prokaryotes > Bacteria > Betaproteobacteria > Pandoraea)
Derived from the reference map by orthology, which does not show that the pathway is active here.
Class: Metabolism > Metabolism of cofactors and vitamins

[Thiamine biosynthesis, prokaryotes, AIR (+ DXP/glycine) => TMP/TPP (module M00895, partly present)]
Step 1: Sulfur-carrier protein => Adenylyl-[sulfur-carrier protein]. Reaction R07459. No gene is listed for this step.
Step 2: Adenylyl-[sulfur-carrier protein] => Thiocarboxy-[sulfur-carrier protein]. Reaction R07461. No gene is listed for this step.
Step 3: New starting compound: Glycine => Iminoglycine. Glycine + Oxygen <=> Iminoglycine + Hydrogen peroxide (R07463, EC 1.4.3.19). Catalysed by glycine oxidase: DA70_18155.
Step 4: 1-Deoxy-D-xylulose 5-phosphate + Iminoglycine + Thiocarboxy-[sulfur-carrier protein] => 2-[(2R,5Z)-2-Carboxy-4-methylthiazol-5(2H)-ylidene]ethyl phosphate. 1-Deoxy-D-xylulose 5-phosphate + Iminoglycine + Thiocarboxy-[sulfur-carrier protein] <=> 2-[(2R,5Z)-2-Carboxy-4-methylthiazol-5(2H)-ylidene]ethyl phosphate + Sulfur-carrier protein + 2 H2O (R10247, EC 2.8.1.10). Catalysed by thiazole synthase: DA70_18165.
Step 5: 2-[(2R,5Z)-2-Carboxy-4-methylthiazol-5(2H)-ylidene]ethyl phosphate => 2-(2-Carboxy-4-methylthiazol-5-yl)ethyl phosphate. Reaction R09977. No gene is listed for this step.
Step 6: New starting compound: Aminoimidazole ribotide => 4-Amino-2-methyl-5-(phosphooxymethyl)pyrimidine. Aminoimidazole ribotide + S-Adenosyl-L-methionine <=> 4-Amino-2-methyl-5-(phosphooxymethyl)pyrimidine + 5'-Deoxyadenosine + L-Methionine + Formate + CO (R03472, EC 4.1.99.17). Catalysed by phosphomethylpyrimidine synthase: DA70_21725.
Step 7: 4-Amino-2-methyl-5-(phosphooxymethyl)pyrimidine => 4-Amino-5-hydroxymethyl-2-methylpyrimidine diphosphate. ATP + 4-Amino-2-methyl-5-(phosphooxymethyl)pyrimidine <=> ADP + 4-Amino-5-hydroxymethyl-2-methylpyrimidine diphosphate (R04509, EC 2.7.4.7). Catalysed by hydroxymethylpyrimidine/phosphomethylpyrimidine kinase: DA70_05390, DA70_19795.
Step 8: 4-Amino-5-hydroxymethyl-2-methylpyrimidine diphosphate + 2-(2-Carboxy-4-methylthiazol-5-yl)ethyl phosphate => Thiamin monophosphate. 4-Amino-5-hydroxymethyl-2-methylpyrimidine diphosphate + 2-(2-Carboxy-4-methylthiazol-5-yl)ethyl phosphate <=> Thiamin monophosphate + Diphosphate + CO2 (R10712, EC 2.5.1.3). Catalysed by thiamine-phosphate pyrophosphorylase: DA70_24455.
Step 9: Thiamin monophosphate => Thiamin diphosphate. ATP + Thiamin monophosphate <=> ADP + Thiamin diphosphate (R00617, EC 2.7.4.16). Catalysed by thiamine-monophosphate kinase: DA70_19335.

[Thiamine salvage pathway, HMP/HET => TMP (module M00899, partly present)]
Step 1: 5-(2-Hydroxyethyl)-4-methylthiazole => 4-Methyl-5-(2-phosphooxyethyl)thiazole. Reaction R04448. No gene is listed for this step.
Step 2: New starting compound: 4-Amino-5-hydroxymethyl-2-methylpyrimidine => 4-Amino-2-methyl-5-(phosphooxymethyl)pyrimidine. ATP + 4-Amino-5-hydroxymethyl-2-methylpyrimidine <=> ADP + 4-Amino-2-methyl-5-(phosphooxymethyl)pyrimidine (R03471, EC 2.7.1.49). Catalysed by hydroxymethylpyrimidine/phosphomethylpyrimidine kinase: DA70_05390, DA70_19795.
Step 3: 4-Amino-2-methyl-5-(phosphooxymethyl)pyrimidine => 4-Amino-5-hydroxymethyl-2-methylpyrimidine diphosphate. Reaction R04509 (DA70_05390, DA70_19795), as in step 7 of module M00895.
Step 4: 4-Amino-5-hydroxymethyl-2-methylpyrimidine diphosphate + 4-Methyl-5-(2-phosphooxyethyl)thiazole => Thiamin monophosphate. 4-Amino-5-hydroxymethyl-2-methylpyrimidine diphosphate + 4-Methyl-5-(2-phosphooxyethyl)thiazole <=> Diphosphate + Thiamin monophosphate (R03223, EC 2.5.1.3). Catalysed by thiamine-phosphate pyrophosphorylase: DA70_24455.

[Further reactions]
* Thiamin monophosphate => Thiamine. Thiamin monophosphate + H2O <=> Thiamine + Orthophosphate (R02135, EC 3.1.3.100). Catalysed by ribosome biogenesis GTPase / thiamine phosphate phosphatase: DA70_07675.
* Thiamin diphosphate => Thiamin monophosphate. Thiamin diphosphate + H2O <=> Thiamin monophosphate + Orthophosphate (R00615, EC 3.6.1.-). Catalysed by ribosome biogenesis GTPase / thiamine phosphate phosphatase: DA70_07675.
* Thiamin diphosphate => Thiamin triphosphate. Thiamin diphosphate + ADP <=> Thiamin triphosphate + AMP (R11319, EC 2.7.4.3). Catalysed by adenylate kinase: DA70_21275, DA70_22205.
* D-Glyceraldehyde 3-phosphate + Pyruvate => 1-Deoxy-D-xylulose 5-phosphate. Pyruvate + D-Glyceraldehyde 3-phosphate <=> 1-Deoxy-D-xylulose 5-phosphate + CO2 (R05636, EC 2.2.1.7). Catalysed by 1-deoxy-D-xylulose-5-phosphate synthase: DA70_00710, DA70_09050.
* [Enzyme]-cysteine + L-Cysteine => [Enzyme]-S-sulfanylcysteine. [Enzyme]-cysteine + L-Cysteine <=> [Enzyme]-S-sulfanylcysteine + L-Alanine (R07460, EC 2.8.1.7). Catalysed by cysteine desulfurase: DA70_07295, DA70_08145, DA70_14705.
